Organism: Methylobacter tundripaludum. Proteins placed by automatic annotation (unreviewed entries).

Sub-pathway: D-fructose 6-phosphate from D-ribulose 5-phosphate and formaldehyde
Step 1 of 2: 3-hexulose-6-phosphate synthase (EC 4.1.2.43). Genes: B0F88_103209 (A0A2S6H5R0)
  D-ribulose 5-phosphate + formaldehyde = D-arabino-hex-3-ulose 6-phosphate [RHEA:25201]

Pathway: formaldehyde assimilation via RuMP pathway (one-carbon metabolism) in Methylobacter tundripaludum.
